Lipoprotein biosynthesis (signal peptide cleavage) in Alteromonas naphthalenivorans

Class: Protein modification. Proteins placed by automatic annotation (unreviewed entries).

Other members. Genes: lspA (ambt_04145, F5ZC61)
